Multi-process regulation > SnRK1-kinase regulatory system > SnRK1 protein kinase complex
Fragaria vesca, MapMan bin assignment (PLAZA 5.0)

Identifier: 27.3.1
Parent bin: Multi-process regulation > SnRK1-kinase regulatory system
Child terms with annotated genes: Multi-process regulation > SnRK1-kinase regulatory system > SnRK1 protein kinase complex > catalytic subunit alpha (1); Multi-process regulation > SnRK1-kinase regulatory system > SnRK1 protein kinase complex > regulatory subunit beta (4); Multi-process regulation > SnRK1-kinase regulatory system > SnRK1 protein kinase complex > regulatory subunit gamma (4); Multi-process regulation > SnRK1-kinase regulatory system > SnRK1 protein kinase complex > regulatory subunit betagamma (3)

Multi-process regulation > SnRK1-kinase regulatory system > SnRK1 protein kinase complex > catalytic subunit alpha (1):
- FvH4_6g47850

Multi-process regulation > SnRK1-kinase regulatory system > SnRK1 protein kinase complex > regulatory subunit beta (4):
FvH4_1g28790, FvH4_3g31260, FvH4_6g40620, FvH4_3g00390

Multi-process regulation > SnRK1-kinase regulatory system > SnRK1 protein kinase complex > regulatory subunit gamma (4):
- FvH4_2g09270
- FvH4_4g31760
- FvH4_4g31780
- FvH4_5g08190

Multi-process regulation > SnRK1-kinase regulatory system > SnRK1 protein kinase complex > regulatory subunit betagamma (3):
FvH4_3g04200, FvH4_4g17690, FvH4_6g06180
